Amino acid metabolism > aspartate group amino acid biosynthesis > aspartate-derived amino acids > methionine > S-methylmethionine cycle > methionine S-methyltransferase
Cucumis sativus, MapMan bin assignment (MapMan store resource 536)

Identifier: 4.2.2.6.3.2
Parent bin: Amino acid metabolism > aspartate group amino acid biosynthesis > aspartate-derived amino acids > methionine > S-methylmethionine cycle

Genes assigned to this bin (1):
- csav3_3g006730
